Organism: Marinobacter guineae. Proteins placed by automatic annotation (unreviewed entries).

Sub-pathway: prephenate from chorismate
Step 1 of 1: chorismate mutase (EC 5.4.99.5); prephenate dehydratase (EC 4.2.1.51). Genes: CLH62_17685 (A0A2G1VBP5)
  chorismate = prephenate [RHEA:13897]
  prephenate + H(+) = 3-phenylpyruvate + CO2 + H2O [RHEA:21648]

Pathway: prephenate biosynthesis (metabolic intermediate biosynthesis) in Marinobacter guineae.
